# Manes.17G047500 targets

Organism: Manihot esculenta
Source: PlantRegMap
Method: promoter scan with the factor's binding motif, no further support

Genes with the motif in their promoter (81):
Manes.10G053900, Manes.01G163200, Manes.03G016600, Manes.16G048300, Manes.08G032200, Manes.06G018300, Manes.14G136600, Manes.02G022500, Manes.08G021500, Manes.S050100, Manes.S089600, Manes.17G109900, Manes.16G097500, Manes.10G087400, Manes.09G047300, Manes.12G039300, Manes.17G039600, Manes.13G111900, Manes.12G098200, Manes.14G091200, Manes.10G133900, Manes.01G169900, Manes.09G039800, Manes.08G140500, Manes.09G133700,
Manes.08G052600, Manes.04G125400, Manes.07G014500, Manes.05G123900, Manes.01G058300, Manes.14G135300, Manes.06G080400, Manes.09G029200, Manes.11G082500, Manes.04G132600, Manes.S053000, Manes.03G085000, Manes.16G031200, Manes.03G109100, Manes.09G171300, Manes.05G031000, Manes.11G081000, Manes.18G081600, Manes.07G050600, Manes.03G147200, Manes.08G127400, Manes.01G250600, Manes.01G170700, Manes.13G028800, Manes.01G189200,
Manes.14G105000, Manes.13G094200, Manes.01G138600, Manes.01G162700, Manes.01G059500, Manes.13G133400, Manes.02G102900, Manes.17G027100, Manes.01G194500, Manes.09G153800, Manes.15G170400, Manes.05G077300, Manes.08G040700, Manes.08G015700, Manes.05G021800, Manes.16G029200, Manes.15G067700, Manes.15G118600, Manes.12G072000, Manes.17G094700, Manes.16G044200, Manes.04G011600, Manes.S015700, Manes.16G066200, Manes.09G180900,
Manes.05G006700, Manes.11G102600, Manes.02G085500, Manes.06G029400, Manes.S027700, Manes.02G169900
